Organism: Alkalibaculum bacchi. Proteins placed by automatic annotation (unreviewed entries).

Sub-pathway: L-histidine from 5-phospho-alpha-D-ribose 1-diphosphate
Step 1 of 9: ATP phosphoribosyltransferase (EC 2.4.2.17). Genes: hisG (DES36_12136, A0A366HY24)
  1-(5-phospho-beta-D-ribosyl)-ATP + diphosphate = 5-phospho-alpha-D-ribose 1-diphosphate + ATP [RHEA:18473]
Step 3 of 9: phosphoribosyl-AMP cyclohydrolase (EC 3.5.4.19); phosphoribosyl-ATP diphosphatase (EC 3.6.1.31). Genes: hisI (DES36_12142, A0A366HYL7)
  1-(5-phospho-beta-D-ribosyl)-5'-AMP + H2O = 1-(5-phospho-beta-D-ribosyl)-5-[(5-phospho-beta-D-ribosylamino)methylideneamino]imidazole-4-carboxamide [RHEA:20049]
  1-(5-phospho-beta-D-ribosyl)-ATP + H2O = 1-(5-phospho-beta-D-ribosyl)-5'-AMP + diphosphate + H(+) [RHEA:22828]
Step 4 of 9: 1-(5-phosphoribosyl)-5-[(5-phosphoribosylamino)methylideneamino]imidazole-4-carboxamide isomerase (EC 5.3.1.16). Genes: hisA (DES36_12140, A0A366I0F2)
  1-(5-phospho-beta-D-ribosyl)-5-[(5-phospho-beta-D-ribosylamino)methylideneamino]imidazole-4-carboxamide = 5-[(5-phospho-1-deoxy-D-ribulos-1-ylimino)methylamino]-1-(5-phospho-beta-D-ribosyl)imidazole-4-carboxamide [RHEA:15469]
Step 5 of 9: imidazole glycerol-phosphate synthase (EC 4.3.2.10). Genes: hisF (DES36_12141, A0A366HY42)
  5-[(5-phospho-1-deoxy-D-ribulos-1-ylimino)methylamino]-1-(5-phospho-beta-D-ribosyl)imidazole-4-carboxamide + L-glutamine = D-erythro-1-(imidazol-4-yl)glycerol 3-phosphate + 5-amino-1-(5-phospho-beta-D-ribosyl)imidazole-4-carboxamide + L-glutamate + H(+) [RHEA:24793]
Step 5 of 9: imidazole glycerol-phosphate synthase (EC 4.3.2.10); glutaminase (EC 3.5.1.2). Genes: hisH (DES36_12139, A0A366I064)
  5-[(5-phospho-1-deoxy-D-ribulos-1-ylimino)methylamino]-1-(5-phospho-beta-D-ribosyl)imidazole-4-carboxamide + L-glutamine = D-erythro-1-(imidazol-4-yl)glycerol 3-phosphate + 5-amino-1-(5-phospho-beta-D-ribosyl)imidazole-4-carboxamide + L-glutamate + H(+) [RHEA:24793]
  L-glutamine + H2O = L-glutamate + NH4(+) [RHEA:15889]
Step 6 of 9: imidazoleglycerol-phosphate dehydratase (EC 4.2.1.19). Genes: hisB (DES36_12138, A0A366HY38)
  D-erythro-1-(imidazol-4-yl)glycerol 3-phosphate = 3-(imidazol-4-yl)-2-oxopropyl phosphate + H2O [RHEA:11040]
Step 7 of 9: histidinol-phosphate transaminase (EC 2.6.1.9). Genes: hisC (DES36_10114, A0A366IF26)
  L-histidinol phosphate + 2-oxoglutarate = 3-(imidazol-4-yl)-2-oxopropyl phosphate + L-glutamate [RHEA:23744]
Step 8 of 9: histidinol-phosphatase (EC 3.1.3.15). Genes: DES36_109117 (A0A366I8U3), DES36_10537 (A0A366ICM6)
  L-histidinol phosphate + H2O = L-histidinol + phosphate [RHEA:14465]
Step 9 of 9: histidinol dehydrogenase (EC 1.1.1.23). Genes: hisD (DES36_12137, A0A366HY56)
  L-histidinol + 2 NAD(+) + H2O = L-histidine + 2 NADH + 3 H(+) [RHEA:20641]

Not placed at a step:
Other members. Genes: hisZ (DES36_12135, A0A366HZ85)

Pathway: L-histidine biosynthesis (amino-acid biosynthesis) in Alkalibaculum bacchi.
